Akkermansia muciniphila EB-AMDK-35

Carbohydrate-active enzymes of this genome, by CAZy family (locus or protein name [GenBank protein]).
Taxonomy ID: 239935
Lineage: cellular organisms; Bacteria; Pseudomonadati; PVC group; Verrucomicrobiota; Verrucomicrobiia; Verrucomicrobiales; Akkermansiaceae; Akkermansia
Glycoside Hydrolases (GH) in 59 proteins; GlycosylTransferases (GT) in 50 proteins; Polysaccharide Lyases (PL) in 1 proteins; Carbohydrate Esterases (CE) in 4 proteins; Carbohydrate-Binding Modules (CBM) in 7 proteins

GH2
  C5O14_09045 [QHV28505.1]
  C5O14_09035 [QHV28503.1]
  C5O14_01885 [QHV27222.1]
  C5O14_04685 [QHV27726.1]
  C5O14_09040 [QHV28504.1]
  C5O14_03110 [QHV29021.1]
GH3
  C5O14_11365 [QHV28914.1]
GH13
  C5O14_08920 [QHV28481.1]
  C5O14_09500 [QHV28587.1]
  C5O14_09805 [QHV29109.1]
GH16
  C5O14_05025 [QHV27782.1]
  C5O14_04185 [QHV27638.1]
  C5O14_11360 [QHV28913.1]
GH20
  C5O14_02240 [QHV27290.1]
  C5O14_02380 [QHV27315.1]
  C5O14_09820 [QHV28641.1]
  C5O14_05870 [QHV27929.1]
  C5O14_09055 [QHV28507.1]
  C5O14_10825 [QHV28814.1]
  C5O14_10360 [QHV28735.1]
  C5O14_11530 [QHV28942.1]
  C5O14_10830 [QHV28815.1]
  C5O14_04990 [QHV29055.1]
  C5O14_11615 [QHV28957.1]
GH27
  C5O14_06740 [QHV28088.1]
GH29
  C5O14_00045 [QHV26897.1]
  C5O14_02360 [QHV27311.1]
  C5O14_06700 [QHV28081.1]
GH29+CBM32
  C5O14_04840 (fragment) [QHV27749.1]
GH31
  C5O14_10105 [QHV28691.1]
GH31+CBM32
  C5O14_05705 [QHV27904.1]
GH33
  C5O14_03555 [QHV27529.1]
  C5O14_09935 [QHV28662.1]
GH35
  C5O14_04425 [QHV27682.1]
GH35+CBM32
  C5O14_09165 [QHV28527.1]
GH36
  C5O14_04910 [QHV27762.1]
  C5O14_01430 [QHV27151.1]
  C5O14_02995 [QHV27430.1]
GH43
  C5O14_04050 [QHV27617.1]
GH57
  C5O14_10095 [QHV28689.1]
GH63
  C5O14_07145 [QHV28157.1]
GH77
  C5O14_08835 [QHV28464.1]
GH84
  C5O14_00345 [QHV26950.1]
  C5O14_02440 (fragment) [QHV27327.1]
GH89
  C5O14_00385 [QHV26957.1]
  C5O14_06940 [QHV28122.1]
GH95
  C5O14_01280 [QHV27121.1]
  C5O14_06345 [QHV28019.1]
GH97
  C5O14_07765 (fragment) [QHV28272.1]
GH105
  C5O14_04965 [QHV27773.1]
GH109
  C5O14_05270 [QHV27826.1]
  C5O14_00085 [QHV26904.1]
GH110
  C5O14_08015 [QHV28315.1]
GH115
  C5O14_08435 (fragment) [QHV28396.1]
  C5O14_08430 (fragment) [QHV28395.1]
GH177
  C5O14_06890 [QHV28117.1]
GH181
  C5O14_08445 [QHV28397.1]
GT2
  C5O14_03600 [QHV27537.1]
  C5O14_05405 [QHV27853.1]
  C5O14_09575 [QHV28600.1]
  C5O14_06080 [QHV27969.1]
  C5O14_02900 [QHV27413.1]
  C5O14_05380 [QHV27848.1]
  C5O14_04355 [QHV27669.1]
  C5O14_08620 [QHV28424.1]
  C5O14_04340 [QHV27666.1]
  C5O14_05390 [QHV27850.1]
  C5O14_03605 [QHV27538.1]
  C5O14_11285 [QHV28899.1]
  C5O14_11230 [QHV28888.1]
  C5O14_11305 [QHV28903.1]
  C5O14_08625 [QHV29097.1]
  C5O14_11240 [QHV28890.1]
  C5O14_11220 [QHV28886.1]
GT4
  C5O14_02600 [QHV27356.1]
  C5O14_06120 [QHV27977.1]
  C5O14_04365 [QHV27671.1]
  C5O14_10100 [QHV28690.1]
  C5O14_11250 [QHV28892.1]
  C5O14_11255 [QHV28893.1]
  C5O14_11275 [QHV28897.1]
  C5O14_11280 [QHV28898.1]
GT8
  C5O14_05370 [QHV27846.1]
  C5O14_04335 [QHV27665.1]
  C5O14_03610 [QHV27539.1]
GT9
  C5O14_04345 [QHV27667.1]
GT10
  C5O14_04370 [QHV27672.1]
GT11
  C5O14_06455 [QHV28036.1]
  C5O14_05385 [QHV27849.1]
GT19
  C5O14_11020 [QHV28852.1]
GT26
  C5O14_05045 [QHV27784.1]
GT28
  C5O14_03825 (MurG) [QHV27577.1]
  C5O14_05545 [QHV27878.1]
GT30
  C5O14_02775 [QHV27390.1]
GT32
  C5O14_06460 [QHV28037.1]
GT35
  C5O14_01540 [QHV27167.1]
GT51
  C5O14_01215 [QHV27108.1]
  C5O14_07050 [QHV28141.1]
  C5O14_11455 [QHV28929.1]
GT101
  C5O14_11235 [QHV28889.1]
GT119
  C5O14_03820 [QHV27576.1]
GTnc
  C5O14_06450 [QHV28035.1]
  C5O14_04380 [QHV27674.1]
  C5O14_03625 [QHV27542.1]
  C5O14_04225 [QHV27645.1]
  C5O14_03630 [QHV27543.1]
  C5O14_11260 [QHV28894.1]
PL38
  C5O14_04465 [QHV27687.1]
CE4
  C5O14_08210 [QHV28352.1]
CE9
  C5O14_05420 (NagA) [QHV27856.1]
CE11
  C5O14_10330 [QHV28729.1]
CE20
  C5O14_02665 [QHV27369.1]
CBM32+GH123
  C5O14_04590 [QHV27710.1]
CBM50
  C5O14_04670 [QHV27724.1]
CBM51
  C5O14_07875 [QHV28291.1]
CBM51+GH110
  C5O14_02805 [QHV27396.1]